Organism: Dioscorea rotundata
Source: DrotundataCyc enzyme list, placed on PMN pathways by enzyme name (computationally predicted pathway/genome database)

Reactions in order:
1. an acyl-[acyl-carrier protein] + H2O => a fatty acid + a soluble [acyl-carrier protein] + H+ (EC 3.1.2.14)
   enzyme: acyl-[acp] thioesterase, encoded by DRNTG_15629, DRNTG_16052, DRNTG_16055, DRNTG_06770

Genes (4): DRNTG_15629, DRNTG_16052, DRNTG_16055, DRNTG_06770

Pathway name: acyl-[acyl-carrier protein] thioesterase pathway

Identifier: PWY-5142
Synonyms: acyl-ACP thioesterase pathway; acyl-[acp] thioesterase pathway
Pathway class: Fatty Acid and Lipid Biosynthesis
Linked pathways: a fatty acid -> long-chain fatty acid activation
Evidence in the reference record: computational

Summary (from the reference record of this pathway):
Acyl-ACP thioesterase releases free fatty acids from Acyl-ACPs, synthesized from de novo fatty acid biosynthesis (see fatty acid elongation -- saturated). The reaction terminates fatty acid biosynthesis. In plants, fatty acid biosynthesis occurs in the plastid and thus requires plastid-localized acyl-ACP thioesterases. The main products of acyl-ACP thioesterase are oleate (C18:0) and to a lesser extent palmitate (C16:0) in the vegetative tissues of all plants. The released free fatty acids are re-esterified to coenzyme A in the plastid envelope and exported out of plastid. There are two isoforms of acyl-ACP thioesterase, FatA and FatB. Substrate specificity of these isoforms determines the chain length and level of saturated fatty acids in plants. The highest activity of FatA is with C18:1-ACP. FatA has very low activities towards other acyl-ACPs when compared with C18:1-ACP. FatB has highest activity with C16:0-ACP. It also has significant high activity with C18:1-ACP, followed by C18:0-ACP and C16:1-ACP. Kinetics studies of FatA and FatB indicate that their substrate specificities with different acyl-ACPs came from the Kcat values, rather than from Km. Km values of the two isoforms with different substrates are similar, in the micromolar order. Domain swapping of FatA and FatB indicates the N-terminus of the isoforms determines their substrate specificities[PMID 12061798]. For those plants which predominantly accumulate medium-chain length saturated fatty acids in seeds, they evolved with specialized FatB and/or FatA thioesterases[PMID 11337402]. For example, laurate (12:0) is the predominant seed oil in coconut. Correspondingly, the medium-chain specific acyl-ACP thioesterase activity was detected in coconut seeds.
